Lipid IV(A) biosynthesis in Aquicella siphonis

Class: Glycolipid biosynthesis. Proteins placed by automatic annotation (unreviewed entries).

Sub-pathway: lipid IV(A) from (3R)-3-hydroxytetradecanoyl-[acyl-carrier-protein] and UDP-N-acetyl-alpha-D-glucosamine
Step 1 of 6: acyl-[acyl-carrier-protein]--UDP-N-acetylglucosamine O-acyltransferase (EC 2.3.1.129). Genes: lpxA (AQUSIP_06180, A0A5E4PEC2)
  a (3R)-hydroxyacyl-[ACP] + UDP-N-acetyl-alpha-D-glucosamine = a UDP-3-O-[(3R)-3-hydroxyacyl]-N-acetyl-alpha-D-glucosamine + holo-[ACP] [RHEA:67812]
Step 2 of 6: UDP-3-O-acyl-N-acetylglucosamine deacetylase (EC 3.5.1.108). Genes: lpxC (AQUSIP_16470, A0A5E4PJ58)
  a UDP-3-O-[(3R)-3-hydroxyacyl]-N-acetyl-alpha-D-glucosamine + H2O = a UDP-3-O-[(3R)-3-hydroxyacyl]-alpha-D-glucosamine + acetate [RHEA:67816]
Step 4 of 6: UDP-2,3-diacylglucosamine diphosphatase (EC 3.6.1.54). Genes: lpxH (AQUSIP_11520, A0A5E4PGZ5)
  UDP-2-N,3-O-bis[(3R)-3-hydroxytetradecanoyl]-alpha-D-glucosamine + H2O = 2-N,3-O-bis[(3R)-3-hydroxytetradecanoyl]-alpha-D-glucosaminyl 1-phosphate + UMP + 2 H(+) [RHEA:25213]
Step 6 of 6: tetraacyldisaccharide 4'-kinase (EC 2.7.1.130). Genes: lpxK (AQUSIP_14710, A0A5E4PIP0)
  a lipid A disaccharide + ATP = a lipid IVA + ADP + H(+) [RHEA:67840]
